# pituitary adenoma 5

Organism: Mus musculus
Source: Rat Genome Database disease ontology annotations
Evidence codes: ISO sequence orthology

A pituitary adenoma characterized by development of different types of familial or sporadic pituitary adenomas that has material basis in heterozygous mutation in the CDH23 gene on chromosome 10q22.1.

Genes annotated directly (3):
- Aip (aryl-hydrocarbon receptor-interacting protein): ISO from ClinVar PMID:25741868
- Cdh23 (cadherin related 23 (otocadherin)): ISO from OMIM; ISO from ClinVar PMID:11090341
- Men1 (multiple endocrine neoplasia 1): ISO from ClinVar PMID:25741868

Identifier: DOID:0112008
Synonyms: PITA5; pituitary adenoma 5, multiple types
Parent terms: is a pituitary adenoma
